# Fructose and mannose metabolism - Metarhizium robertsii
KEGG pathway maj00051
Organism: Metarhizium robertsii (Eukaryotes > Fungi > Ascomycetes > Sordariomycetes)
Derived from the reference map by orthology, which does not show that the pathway is active here.
Class: Metabolism > Carbohydrate metabolism

## GDP-Man biosynthesis, Man => GDP-Man (module M01015, complete in this genome)
Step 1: D-Mannose => D-Mannose 6-phosphate. ATP + D-Mannose <=> ADP + D-Mannose 6-phosphate (R01326, EC 2.7.1.1). Catalysed by hexokinase: MAA_00809, MAA_02211, MAA_04209.
Step 2: D-Mannose 6-phosphate <=> D-Mannose 1-phosphate (R01818, EC 5.4.2.8). Catalysed by phosphomannomutase: MAA_05686.
Step 3: D-Mannose 1-phosphate => GDP-mannose. GTP + D-Mannose 1-phosphate <=> Diphosphate + GDP-mannose (R00885, EC 2.7.7.13). Catalysed by mannose-1-phosphate guanylyltransferase: MAA_01903, MAA_02156; mannose-1-phosphate guanylyltransferase: MAA_09151.

## Further reactions
- D-Fructose 6-phosphate <=> D-Mannose 6-phosphate. D-Mannose 6-phosphate <=> D-Fructose 6-phosphate (R00772, EC 5.3.1.8). Catalysed by mannose-6-phosphate isomerase: MAA_08042.
- D-Fructose => D-Fructose 6-phosphate. ATP + D-Fructose <=> ADP + D-Fructose 6-phosphate (R00760, EC 2.7.1.1). Catalysed by hexokinase: MAA_00809, MAA_02211, MAA_04209.
- D-Fructose 6-phosphate => D-Fructose 1,6-bisphosphate. ATP + D-Fructose 6-phosphate <=> ADP + D-Fructose 1,6-bisphosphate (R00756, EC 2.7.1.11). Catalysed by 6-phosphofructokinase 1: MAA_09075.
- D-Fructose 1,6-bisphosphate => D-Fructose 6-phosphate. D-Fructose 1,6-bisphosphate + H2O <=> D-Fructose 6-phosphate + Orthophosphate (R00762, EC 3.1.3.11). Catalysed by fructose-1,6-bisphosphatase I: MAA_02043.
- D-Fructose 1,6-bisphosphate <=> D-Glyceraldehyde 3-phosphate. D-Fructose 1,6-bisphosphate <=> Glycerone phosphate + D-Glyceraldehyde 3-phosphate (R01068, EC 4.1.2.13). Catalysed by fructose-bisphosphate aldolase, class II: MAA_00279.
- D-Glyceraldehyde 3-phosphate <=> Glycerone phosphate (R01015, EC 5.3.1.1). Catalysed by triosephosphate isomerase (TIM): MAA_06051, MAA_10824.
- D-Fructose 6-phosphate => beta-D-Fructose 2,6-bisphosphate. ATP + D-Fructose 6-phosphate <=> ADP + beta-D-Fructose 2,6-bisphosphate (R13202, EC 2.7.1.105). Catalysed by 6-phosphofructo-2-kinase: MAA_01804.
- beta-D-Fructose 2,6-bisphosphate => D-Fructose 6-phosphate. beta-D-Fructose 2,6-bisphosphate + H2O <=> D-Fructose 6-phosphate + Orthophosphate (R00763, EC 3.1.3.46). Catalysed by 6-phosphofructo-2-kinase / fructose-2,6-biphosphatase 2: MAA_05345; 6-phosphofructo-2-kinase / fructose-2,6-biphosphatase 4: MAA_07561.
- D-Fructose => D-Fructose 1-phosphate. ATP + D-Fructose <=> ADP + D-Fructose 1-phosphate (R00866, EC 2.7.1.3). Catalysed by ketohexokinase: MAA_11256.
- D-Fructose 1-phosphate <=> Glycerone phosphate + D-Glyceraldehyde (R02568, EC 4.1.2.13). Catalysed by fructose-bisphosphate aldolase, class II: MAA_00279.
- D-Glyceraldehyde => D-Glyceraldehyde 3-phosphate. ATP + D-Glyceraldehyde <=> ADP + D-Glyceraldehyde 3-phosphate (R01059, EC 2.7.1.28). Catalysed by triose/dihydroxyacetone kinase / FAD-AMP lyase (cyclizing): MAA_05551, MAA_09182.
- L-Rhamnofuranose => L-Rhamnono-1,4-lactone. L-Rhamnofuranose + NAD+ <=> L-Rhamnono-1,4-lactone + NADH + H+ (R03942, EC 1.1.1.173). Catalysed by L-rhamnose 1-dehydrogenase: MAA_08254.
- L-Rhamnono-1,4-lactone => L-Rhamnonate. L-Rhamnono-1,4-lactone + H2O <=> L-Rhamnonate (R03772, EC 3.1.1.65). Catalysed by L-rhamnono-1,4-lactonase: MAA_02985.
- L-Rhamnonate => 2-Dehydro-3-deoxy-L-rhamnonate. L-Rhamnonate <=> 2-Dehydro-3-deoxy-L-rhamnonate + H2O (R03774, EC 4.2.1.90). Catalysed by L-rhamnonate dehydratase: MAA_08255.
- 2-Dehydro-3-deoxy-L-rhamnonate => (S)-Lactaldehyde. 2-Dehydro-3-deoxy-L-rhamnonate <=> (S)-Lactaldehyde + Pyruvate (R02261, EC 4.1.2.53). Catalysed by 2-keto-3-deoxy-L-rhamnonate aldolase: MAA_03126.
- ADP-mannose => D-Mannose 1-phosphate. ADP-mannose + H2O <=> AMP + D-Mannose 1-phosphate (R02677, EC 3.6.1.21). Catalysed by ADP-sugar diphosphatase: MAA_10300.
- D-Sorbitol <=> D-Fructose. D-Sorbitol + NAD+ <=> D-Fructose + NADH + H+ (R00875, EC 1.1.1.14). Catalysed by L-iditol 2-dehydrogenase: MAA_08725.
- D-Allose 6-phosphate <=> D-Allulose 6-phosphate (R09030, EC 5.3.1.6). Catalysed by ribose 5-phosphate isomerase B: MAA_05550.
- L-Sorbose => D-Sorbitol. D-Sorbitol + NADP+ <=> L-Sorbose + NADPH + H+ (R07346, EC 1.1.1.289). Catalysed by sorbose reductase: MAA_01627, MAA_09034.
- L-Rhamnose => L-Rhamnono-1,4-lactone. L-Rhamnose + NADP+ <=> L-Rhamnono-1,4-lactone + NADPH + H+ (R10788, EC 1.1.1.377, 1.1.1.378). Catalysed by L-rhamnose 1-dehydrogenase: MAA_08254.
- L-Rhamnose => L-Rhamnono-1,4-lactone. L-Rhamnose + NAD+ <=> L-Rhamnono-1,4-lactone + NADH + H+ (R10995, EC 1.1.1.378). Catalysed by L-rhamnose 1-dehydrogenase: MAA_08254.
- D-Mannitol 1-phosphate <=> D-Fructose 6-phosphate. D-Mannitol 1-phosphate + NAD+ <=> D-Fructose 6-phosphate + NADH + H+ (R00758, EC 1.1.1.17). Catalysed by mannitol-1-phosphate 5-dehydrogenase: MAA_08216.
- Mannitol <=> D-Fructose. Mannitol + NADP+ <=> D-Fructose + NADPH + H+ (R00870, EC 1.1.1.138). Catalysed by mannitol 2-dehydrogenase (NADP+): MAA_09034.

## Compounds on the reference map, across all species
D-Fructose 6-phosphate; D-Fructose; GDP-mannose; Glycerone phosphate; D-Glyceraldehyde 3-phosphate; D-Mannose; (S)-Lactate; L-Sorbose; alpha-D-Glucose; D-Mannose 6-phosphate; GDP-L-fucose; D-Fructose 1,6-bisphosphate; Mannitol; (S)-Lactaldehyde; Mannan; L-Rhamnose; D-Glyceraldehyde; D-Mannose 1-phosphate; D-Mannitol 1-phosphate; beta-D-Fructose 2,6-bisphosphate; D-Sorbitol; L-Rhamnulose; GDP-D-mannuronate; L-Fucose; D-Fructose 1-phosphate; Sorbitol 6-phosphate; L-Fuculose 1-phosphate; L-Rhamnulose 1-phosphate; GDP-4-dehydro-6-deoxy-D-mannose; Fructan; D-Allose; L-Fuconate; L-Fuculose; (Alginate)n; L-Rhamnonate; L-Rhamnofuranose; 1,4-beta-D-Mannan; Sorbose 1-phosphate; D-Allose 6-phosphate; GDP-6-deoxy-D-talose; L-Fucose 1-phosphate; L-Rhamnono-1,4-lactone; GDP-6-deoxy-D-mannose; beta-D-Fructose 2-phosphate; 2-Dehydro-3-deoxy-L-fuconate; 2-Dehydro-3-deoxy-L-rhamnonate; (beta-D-Mannuronate)n; Oligouronide with 4-deoxy-alpha-L-erythro-hex-4-enopyranuronosyl group; ADP-mannose; 2-(alpha-D-Mannosyl)-3-phosphoglycerate; 2-O-(alpha-D-Mannosyl)-D-glycerate; L-Fucono-1,5-lactone; D-Allulose 6-phosphate; 2,4-Diketo-3-deoxy-L-fuconate; beta-L-Fucopyranose

## Modules complete in this genome
- GDP-Man biosynthesis, Man => GDP-Man (M01015)
- GDP-Man biosynthesis, Fru-6P => GDP-Man (M01000)

## Related pathways
- Glycolysis / Gluconeogenesis; Galactose metabolism; Ascorbate and aldarate metabolism; N-Glycan biosynthesis; Amino sugar and nucleotide sugar metabolism; Pyruvate metabolism
